Osteoclast differentiation - Nomascus leucogenys (northern white-cheeked gibbon)
KEGG pathway nle04380
Organism: Nomascus leucogenys (northern white-cheeked gibbon) (Eukaryotes > Animals > Mammals > Primates)
Genes are placed on KEGG's reference pathway by orthology. The organism may not use every step.
Class: Organismal Systems > Development and regeneration

[Interactions and regulation (reference wiring, genes placed by orthology)]
- Key: -> activation, -| inhibition, => induced expression, =| repressed expression, --- binding, -+- dissociation, ..> indirect effect, -/- lost interaction, ... state change.
- CSF1 -> CSF1R
- CSF1R -> GRB2; PIK3R3 group (PIK3R3, PIK3R2, PIK3R1, PIK3CD, PIK3CB, PIK3CA) (indirect effect)
- GRB2 -> MAPK3/MAPK1 (indirect effect)
- PIK3R3 group -> AKT1/AKT2/AKT3 (indirect effect)
- IFNG -> IFNGR1/IFNGR2
- IFNGR1/IFNGR2 -> STAT1 (indirect effect)
- STAT1 -| TRAF6/TRAF2 (indirect effect)
- TRAF6/TRAF2 -> the complex of MAP3K7 + TAB1/TAB2
- TRAF6/TRAF2 --- LCK/FYN; GAB2
- TRAF6/TRAF2 -> RAC1; MAP3K14 (indirect effect)
- LCK/FYN -> PIK3R3 group (indirect effect)
- MAP3K14 -> CHUK (phosphorylation)
- CHUK -> NFKB2 (phosphorylation)
- NFKB2 => NFATC1; IFNB1
- GAB2 --- PLCG2
- RAC1 -> NOX1 group (NOX1, NCF2, NCF1, NCF4, 100595279 [CYBA])
- IL1A/IL1B -> IL1R1
- IL1R1 -> TRAF6/TRAF2 (indirect effect)
- CYLD -| TRAF6/TRAF2
- CYLD --- SQSTM1
- SQSTM1 --- TRAF6/TRAF2
- TNF -> TNFRSF1A
- TNFRSF1A -> TRAF6/TRAF2
- TGFB1/TGFB2 -> TGFBR1/TGFBR2
- TNFRSF11B -| TNFSF11
- TNFSF11 -> TNFRSF11A
- TNFRSF11A -> TRAF6/TRAF2
- TNFRSF11A -> BTK/TEC (indirect effect)
- TNFRSF11A -> FCGR1A group (FCGR1A, FCGR2A, FCGR2B, 101176357 [FCGR3]); TYROBP (phosphorylation, indirect effect)
- BTK/TEC -> PLCG2 (phosphorylation)
- BTK/TEC --- BLNK/LCP2
- BLNK/LCP2 --- PLCG2
- FHL2 -| TRAF6/TRAF2
- MAP3K7 -> MAP2K1; MAP2K6; MAP2K7 (phosphorylation, indirect effect)
- MAP3K7 -> IKBKB (phosphorylation)
- IKBKB phosphorylates NFKBIA
- NFKBIA -+- NFKB1/RELA
- NFKB1/RELA => NFATC1; IFNB1
- MAP2K6 -> MAPK11/MAPK13/MAPK14 (phosphorylation)
- MAPK11/MAPK13/MAPK14 -> FOS group (FOS, FOSL1, FOSL2, FOSB, JUN, JUNB) (phosphorylation)
- FOS group => NFATC1; IFNB1; CTSK; ACP5; CALCR; ITGB3
- MAP2K7 -> MAPK9/MAPK10/MAPK8 (phosphorylation)
- MAPK9/MAPK10/MAPK8 -> FOS group (phosphorylation)
- the complex of OSCAR group (OSCAR, LILRA5, LILRB1, LILRB4, LILRA4, 100581009 [LILR], 100593082 [LILR], 100594449 [LILR], 100605737 [LILR], 100606400 [LILR], 115836907 [LILR], 115836908 [LILR]) + FCGR1A group --- SYK
- SYK -> BLNK/LCP2 (phosphorylation)
- the complex of TREM2 group (TREM2, SIRPA, 100594057 [SIRPA_B1_G], 100595088 [SIRPA_B1_G], 115838025 [SIRPA_B1_G]) + TYROBP --- SYK
- Hydrogen peroxide -> MAPK11/MAPK13/MAPK14; MAPK9/MAPK10/MAPK8 (indirect effect)
- PPP3CA group (PPP3CA, PPP3CC, PPP3CB, PPP3R1, PPP3R2) -> NFATC1 (dephosphorylation)
- NFATC1 => CTSK; ACP5; CALCR; ITGB3
- IFNB1 -> IFNAR1/IFNAR2
- IFNAR1/IFNAR2 --- JAK1/TYK2
- JAK1/TYK2 -> STAT1/STAT2 (phosphorylation)
- STAT1/STAT2 --- IRF9
- IRF9 -| FOS (indirect effect)
- SOCS1/SOCS3 --- JAK1/TYK2
- CAMK4 -> CREB1 (phosphorylation)
- CREB1 => CTSK; ACP5; CALCR; ITGB3; FOS
- PPARG => FOS

[Genes]
- PIK3CD (100580872): phosphatidylinositol 4,5-bisphosphate 3-kinase catalytic subunit delta isoform isoform X1 [K00922; EC 2.7.1.153]
- PIK3CB (100584384): phosphatidylinositol 4,5-bisphosphate 3-kinase catalytic subunit beta isoform isoform X1 [K00922; EC 2.7.1.153]
- PIK3CA (100588218): phosphatidylinositol 4,5-bisphosphate 3-kinase catalytic subunit alpha isoform [K00922; EC 2.7.1.153]
- CTSK (100580351): cathepsin K isoform X1 [K01371; EC 3.4.22.38]
- NFKB1 (100581655): nuclear factor NF-kappa-B p105 subunit isoform X1 [K02580]
- PIK3R3 (100591270): phosphatidylinositol 3-kinase regulatory subunit gamma isoform X1 [K02649]
- PIK3R2 (100599301): phosphatidylinositol 3-kinase regulatory subunit beta [K02649]
- PIK3R1 (100605788): phosphatidylinositol 3-kinase regulatory subunit alpha isoform X1 [K02649]
- TNF (100583968): tumor necrosis factor [K03156]
- TNFRSF1A (100581749): tumor necrosis factor receptor superfamily member 1A isoform X4 [K03158]
- TRAF2 (100590721): TNF receptor-associated factor 2 isoform X2 [K03173; EC 2.3.2.27]
- TRAF6 (100595327): TNF receptor-associated factor 6 isoform X1 [K03175; EC 2.3.2.27]
- PPP3CA (100583664): serine/threonine-protein phosphatase 2B catalytic subunit alpha isoform isoform X1 [K04348; EC 3.1.3.16]
- PPP3CC (100598029): serine/threonine-protein phosphatase 2B catalytic subunit gamma isoform isoform X1 [K04348; EC 3.1.3.16]
- PPP3CB (100607264): serine/threonine-protein phosphatase 2B catalytic subunit beta isoform isoform X1 [K04348; EC 3.1.3.16]
- GRB2 (100588468): growth factor receptor-bound protein 2 [K04364]
- MAP2K1 (100579506): dual specificity mitogen-activated protein kinase kinase 1 [K04368; EC 2.7.12.2]
- MAPK3 (100584480): mitogen-activated protein kinase 3 [K04371; EC 2.7.11.24]
- MAPK1 (100600574): mitogen-activated protein kinase 1 [K04371; EC 2.7.11.24]
- FOS (100585899): proto-oncogene c-Fos [K04379]
- IL1A (100587009): interleukin-1 alpha [K04383]
- IL1R1 (100586658): interleukin-1 receptor type 1 [K04386]
- TGFBR2 (100606849): TGF-beta receptor type-2 isoform X2 [K04388; EC 2.7.11.30]
- RAC1 (100604516): ras-related C3 botulinum toxin substrate 1 [K04392]
- TAB1 (100587157): TGF-beta-activated kinase 1 and MAP3K7-binding protein 1 [K04403]
- TAB2 (100597932): TGF-beta-activated kinase 1 and MAP3K7-binding protein 2 [K04404]
- MAP3K7 (100596471): mitogen-activated protein kinase kinase kinase 7 isoform X1 [K04427; EC 2.7.11.25]
- MAP2K7 (100587140): dual specificity mitogen-activated protein kinase kinase 7 isoform X1 [K04431; EC 2.7.12.2]
- MAP2K6 (100591256): dual specificity mitogen-activated protein kinase kinase 6 isoform X1 [K04433; EC 2.7.12.2]
- MAPK9 (100581677): mitogen-activated protein kinase 9 isoform X1 [K04440; EC 2.7.11.24]
- MAPK10 (100602081): mitogen-activated protein kinase 10 isoform X2 [K04440; EC 2.7.11.24]
- MAPK8 (100605285): mitogen-activated protein kinase 8 isoform X1 [K04440; EC 2.7.11.24]
- MAPK11 (100580599): mitogen-activated protein kinase 11 isoform X5 [K04441; EC 2.7.11.24]
- MAPK13 (100595369): mitogen-activated protein kinase 13 isoform X2 [K04441; EC 2.7.11.24]
- MAPK14 (100600225): mitogen-activated protein kinase 14 isoform X1 [K04441; EC 2.7.11.24]
- NFATC1 (100598995): nuclear factor of activated T-cells, cytoplasmic 1 isoform X1 [K04446]
- JUN (100586501): transcription factor AP-1 [K04448]
- AKT1 (100587109): RAC-alpha serine/threonine-protein kinase [K04456; EC 2.7.11.1]
- AKT2 (100587864): RAC-beta serine/threonine-protein kinase isoform X1 [K04456; EC 2.7.11.1]
- AKT3 (100604331): RAC-gamma serine/threonine-protein kinase isoform X1 [K04456; EC 2.7.11.1]
- MAP3K14 (100600394): mitogen-activated protein kinase kinase kinase 14 isoform X2 [K04466; EC 2.7.11.25]
- CHUK (100596225): inhibitor of nuclear factor kappa-B kinase subunit alpha isoform X1 [K04467; EC 2.7.11.10]
- NFKB2 (100590797): nuclear factor NF-kappa-B p100 subunit isoform X2 [K04469]
- FOSL1 (100592249): fos-related antigen 1 [K04502]
- IL1B (100587357): interleukin-1 beta [K04519]
- CALCR (100584624): calcitonin receptor isoform X1 [K04576]
- TGFBR1 (100592854): TGF-beta receptor type-1 isoform X1 [K04674; EC 2.7.11.30]
- IFNG (100583022): interferon gamma [K04687]
- IRF9 (100602600): interferon regulatory factor 9 [K04693]
- SOCS1 (100589181): suppressor of cytokine signaling 1 [K04694]
- SOCS3 (115838359): suppressor of cytokine signaling 3 [K04696]
- NFKBIA (100599351): NF-kappa-B inhibitor alpha [K04734]
- RELA (100588439): transcription factor p65 [K04735]
- ITPR1 (100587159): inositol 1,4,5-trisphosphate receptor type 1 isoform X1 [K04958]
- ITPR2 (100599135): inositol 1,4,5-trisphosphate receptor type 2 isoform X2 [K04959]
- ITPR3 (100585914): inositol 1,4,5-trisphosphate receptor type 3 [K04960]
- CSF1R (100598906): macrophage colony-stimulating factor 1 receptor isoform X1 [K05090; EC 2.7.10.1]
- IFNAR1 (100583382): interferon alpha/beta receptor 1 [K05130]
- IFNAR2 (100599809): interferon alpha/beta receptor 2 isoform X1 [K05131]
- IFNGR1 (100598615): interferon gamma receptor 1 isoform X1 [K05132]
- IFNGR2 (105738709): interferon gamma receptor 2 [K05133]
- TNFRSF11A (100600585): tumor necrosis factor receptor superfamily member 11A isoform X1 [K05147]
- TNFRSF11B (100599407): tumor necrosis factor receptor superfamily member 11B [K05148]
- IFNB1 (100598986): interferon beta [K05415]
- CSF1 (100590081): macrophage colony-stimulating factor 1 isoform X1 [K05453]
- TNFSF11 (100599838): tumor necrosis factor ligand superfamily member 11 isoform X1 [K05473]
- FYN (100585303): tyrosine-protein kinase Fyn isoform X1 [K05703; EC 2.7.10.2]
- ATP2A1 (100582347): sarcoplasmic/endoplasmic reticulum calcium ATPase 1 isoform X1 [K05853; EC 7.2.2.10]
- ATP2A3 (100586790): sarcoplasmic/endoplasmic reticulum calcium ATPase 3 isoform X1 [K05853; EC 7.2.2.10]
- ATP2A2 (100597073): sarcoplasmic/endoplasmic reticulum calcium ATPase 2 [K05853; EC 7.2.2.10]
- SYK (100590261): tyrosine-protein kinase SYK [K05855; EC 2.7.10.2]
- LCK (100585201): tyrosine-protein kinase Lck isoform X1 [K05856; EC 2.7.10.2]
- PLCG2 (100604145): 1-phosphatidylinositol 4,5-bisphosphate phosphodiesterase gamma-2 [K05859; EC 3.1.4.11]
- CAMK4 (100583900): calcium/calmodulin-dependent protein kinase type IV [K05869; EC 2.7.11.17]
- CREB1 (100586647): cyclic AMP-responsive element-binding protein 1 isoform X2 [K05870]
- PPP3R1 (100593195): calcineurin subunit B type 1 [K06268]
- PPP3R2 (100600788): calcineurin subunit B type 2 [K06268]
- 101176357: LOW QUALITY PROTEIN: low affinity immunoglobulin gamma Fc region receptor III-A [K06463]
- FCGR2A (101176530): low affinity immunoglobulin gamma Fc region receptor II-a [K06472]
- ITGB3 (100593791): integrin beta-3 [K06493]
- FCGR1A (100591598): high affinity immunoglobulin gamma Fc receptor I isoform X1 [K06498]
- LILRA5 (100579556): leukocyte immunoglobulin-like receptor subfamily A member 5 isoform X1 [K06512]
- 100581009: leukocyte immunoglobulin-like receptor subfamily A member 4 [K06512]
- LILRB1 (100586923): leukocyte immunoglobulin-like receptor subfamily B member 1 isoform X7 [K06512]
- 100593082: LOW QUALITY PROTEIN: leukocyte immunoglobulin-like receptor subfamily A member 2 [K06512]
- 100594449: LOW QUALITY PROTEIN: leukocyte immunoglobulin-like receptor subfamily A member 6 [K06512]
- 100605737: leukocyte immunoglobulin-like receptor subfamily B member 3 isoform X1 [K06512]
- 100606400: LOW QUALITY PROTEIN: leukocyte immunoglobulin-like receptor subfamily B member 1 [K06512]
- LILRB4 (115830361): LOW QUALITY PROTEIN: leukocyte immunoglobulin-like receptor subfamily B member 4 [K06512]
- LILRA4 (115830364): leukocyte immunoglobulin-like receptor subfamily A member 4 isoform X1 [K06512]
- 115836907: leukocyte immunoglobulin-like receptor subfamily A member 6 isoform X1 [K06512]
- 115836908: leukocyte immunoglobulin-like receptor subfamily A member 3 [K06512]
- SIRPA (100590224): tyrosine-protein phosphatase non-receptor type substrate 1 isoform X1 [K06551]
- 100594057: signal-regulatory protein gamma isoform X1 [K06551]
- 100595088: signal-regulatory protein beta-1 [K06551]
- 115838025: signal-regulatory protein beta-1-like [K06551]
- IKBKB (100588081): inhibitor of nuclear factor kappa-B kinase subunit beta isoform X1 [K07209; EC 2.7.11.10]
- IKBKG (100603768): NF-kappa-B essential modulator isoform X1 [K07210]
- LCP2 (100597449): lymphocyte cytosolic protein 2 [K07361]
- TEC (100598403): tyrosine-protein kinase Tec [K07364; EC 2.7.10.2]
- BTK (100594539): tyrosine-protein kinase BTK isoform X1 [K07370; EC 2.7.10.2]
- BLNK (100593492): B-cell linker protein [K07371]
- TYROBP (100584467): TYRO protein tyrosine kinase binding protein [K07992]
- NOX1 (100591259): NADPH oxidase 1 isoform X1 [K08008]
- 100595279: cytochrome b-245 light chain [K08009]
- NCF2 (100580270): neutrophil cytosol factor 2 [K08010]
- NCF1 (100580160): neutrophil cytosol factor 1 [K08011]
- NCF4 (100580049): neutrophil cytosolic factor 4 [K08012]
- GAB2 (100581971): GRB2-associated-binding protein 2 isoform X1 [K08091]
- PPARG (100581046): peroxisome proliferator-activated receptor gamma isoform X1 [K08530]
- CYLD (100591191): ubiquitin carboxyl-terminal hydrolase CYLD [K08601; EC 3.4.19.12]
- JUNB (100598854): transcription factor jun-B [K09028]
- FOSB (100602702): protein fosB [K09029]
- FOSL2 (100586374): fos-like antigen 2 [K09030]
- SPI1 (100580017): transcription factor PU.1 [K09438]
- MITF (100599577): microphthalmia-associated transcription factor [K09455]
- JAK1 (100588162): tyrosine-protein kinase JAK1 isoform X1 [K11217; EC 2.7.10.2]
- TYK2 (100595901): non-receptor tyrosine-protein kinase TYK2 isoform X1 [K11219; EC 2.7.10.2]
- STAT1 (100596344): signal transducer and activator of transcription 1-alpha/beta [K11220]
- STAT2 (100585171): signal transducer and activator of transcription 2 isoform X1 [K11221]
- FCGR2B (101176250): low affinity immunoglobulin gamma Fc region receptor II-b isoform X4 [K12560]
- TGFB1 (100581386): transforming growth factor beta-1 proprotein isoform X2 [K13375]
- TGFB2 (100596183): transforming growth factor beta-2 proprotein isoform X1 [K13376]
- OSCAR (100579796): osteoclast-associated immunoglobulin-like receptor [K14377]
- TREM2 (100588506): triggering receptor expressed on myeloid cells 2 [K14378]
- ACP5 (100604504): tartrate-resistant acid phosphatase type 5 [K14379; EC 3.1.3.2]
- FHL2 (100605278): four and a half LIM domains protein 2 [K14380]
- SQSTM1 (100591280): sequestosome-1 isoform X1 [K14381]
- NFATC2 (100599959): nuclear factor of activated T-cells, cytoplasmic 2 isoform X1 [K17332]
- TMEM64 (100586728): transmembrane protein 64 [K26770]
